Cell cycle organisation > organelle division > mitochondrion and peroxisome division > dynamin-like protein (DRP3)
Eucalyptus grandis, MapMan bin assignment (PLAZA 5.0)

Identifier: 13.6.2.1
Parent bin: Cell cycle organisation > organelle division > mitochondrion and peroxisome division

Genes assigned to this bin (1):
- LOC104419877 (dynamin-related protein 3A)
